Vesicle trafficking > post-Golgi trafficking > coat protein recruiting > ARF-GTPase activation > class II ARF-GAP protein
Oryza sativa Kitaake, MapMan bin assignment (PLAZA 5.0)

Identifier: 22.3.2.3.2
Parent bin: Vesicle trafficking > post-Golgi trafficking > coat protein recruiting > ARF-GTPase activation

Genes assigned to this bin (4):
- OsKitaake07g190700
- OsKitaake10g203200
- OsKitaake03g419200
- OsKitaake03g130300
